Clusters of the STRING functional association network
Organism: Selaginella moellendorffii
Each line gives the genes, then the name.

D8QPV9_SELML, D8R2N0_SELML, D8RCS5_SELML, D8SKL5_SELML, D8ST84_SELML, D8T2G2_SELML, D8TB95_SELML, D8TDJ1_SELML -> Mixed, incl. KRI1-like family, and Rof/RNase P-like
D8QMP8_SELML, D8R7H5_SELML, D8RM18_SELML, D8RME2_SELML, D8SWR4_SELML, D8TD84_SELML -> Transporter associated domain, and Pentatricopeptide repeat-containing protein At5g10690-like
D8RSH0_SELML, SmABCG16, D8SQK3_SELML, SmABCG52, D8SW25_SELML -> ABC transporter, and ABC-2 type transporter
SmABCG40, SmABCG37, SmABCG32, SmABCG33, SmABCG28, SmABCG44, SmABCG38, D8RKB4_SELML, D8RSS6_SELML, D8S4Y7_SELML, D8S5H7_SELML, D8S5J6_SELML, D8S928_SELML, D8S938_SELML, D8SPK5_SELML, D8TAM5_SELML -> ABC transporters in lipid homeostasis
SmABCG37, SmABCG32, SmABCG33, SmABCG28, SmABCG38, D8RKB4_SELML, D8S5H7_SELML, D8S5J6_SELML, D8S928_SELML, D8S938_SELML, D8TAM5_SELML -> ABC transporters in lipid homeostasis
SmABCG32, SmABCG33, SmABCG38, D8S5H7_SELML, D8S5J6_SELML, D8S938_SELML -> ABC transporters in lipid homeostasis
SmABCG1, D8QXD6_SELML, D8R1T0_SELML, SmABCG2, D8S7Q2_SELML, D8S968_SELML, D8SE49_SELML, D8SY91_SELML, D8SYM5_SELML, D8T419_SELML, D8T728_SELML -> NB-ARC domain, and Methyltransferase domain
SmABCG1, D8R1T0_SELML, SmABCG2, D8S7Q2_SELML, D8SY91_SELML, D8T419_SELML -> Apoptotic protease-activating factors, helical domain, and ABC transporters in lipid homeostasis
D8R654_SELML, D8RV86_SELML, D8S1Y4_SELML, D8S1Y7_SELML, D8SGC1_SELML -> Peptide N-acetyl-beta-D-glucosaminyl asparaginase amidase A
D8QMS4_SELML, D8QQ89_SELML, GT4A1, D8R3A3_SELML, D8R3B1_SELML, D8R3N7_SELML, D8R4M5_SELML, D8R4Y5_SELML, D8R4Y8_SELML, D8R4Z0_SELML, D8R4Z4_SELML, D8R4Z5_SELML, D8R508_SELML, D8R509_SELML, D8R510_SELML, D8R683_SELML, D8R7F4_SELML, D8R948_SELML, D8R9D6_SELML, D8RAL7_SELML, D8RAM1_SELML, D8RC40_SELML, D8RG50_SELML, D8RGY0_SELML, D8RH01_SELML, D8RH08_SELML, D8RK21_SELML, D8RK84_SELML, D8RK88_SELML, D8RK91_SELML, D8RL20_SELML, D8RX19_SELML, D8S3Z7_SELML, D8S409_SELML, D8S412_SELML, D8S5J0_SELML, D8S5K9_SELML, D8S5Y2_SELML, D8S5Z2_SELML, D8S8X9_SELML, D8S978_SELML, D8SCT0_SELML, D8SGE9_SELML, D8SGZ3_SELML, D8SHY9_SELML, D8SHZ9_SELML, D8SIC8_SELML, D8SPK2_SELML, D8SQX8_SELML, D8SVM2_SELML, D8SVQ6_SELML, D8SWP0_SELML, D8T2Y6_SELML, D8T8D5_SELML, D8T9V1_SELML, D8TAJ0_SELML, D8TCQ4_SELML -> Fungal lipase-like domain, and Guanine transport
GT4A1, D8R3A3_SELML, D8R3B1_SELML, D8R3N7_SELML, D8R4M5_SELML, D8R4Y5_SELML, D8R4Y8_SELML, D8R4Z4_SELML, D8R4Z5_SELML, D8R508_SELML, D8R509_SELML, D8R510_SELML, D8R683_SELML, D8R948_SELML, D8R9D6_SELML, D8RAL7_SELML, D8RAM1_SELML, D8RC40_SELML, D8RGY0_SELML, D8RH01_SELML, D8RH08_SELML, D8RK21_SELML, D8RK84_SELML, D8RK88_SELML, D8RK91_SELML, D8RL20_SELML, D8S3Z7_SELML, D8S409_SELML, D8S412_SELML, D8S5J0_SELML, D8S5K9_SELML, D8SCT0_SELML, D8SGE9_SELML, D8SGZ3_SELML, D8SHY9_SELML, D8SHZ9_SELML, D8SIC8_SELML, D8SQX8_SELML, D8SWP0_SELML, D8T2Y6_SELML, D8T8D5_SELML, D8T9V1_SELML, D8TAJ0_SELML, D8TCQ4_SELML -> Fungal lipase-like domain, and HAD-superfamily hydrolase, subfamily IIA, CECR5
GT4A1, D8R3A3_SELML, D8R3B1_SELML, D8R4Y5_SELML, D8R4Y8_SELML, D8R4Z4_SELML, D8R4Z5_SELML, D8R509_SELML, D8R510_SELML, D8R683_SELML, D8R948_SELML, D8R9D6_SELML, D8RGY0_SELML, D8RK84_SELML, D8RK88_SELML, D8RK91_SELML, D8RL20_SELML, D8S3Z7_SELML, D8S409_SELML, D8S412_SELML, D8S5J0_SELML, D8SCT0_SELML, D8SGE9_SELML, D8SGZ3_SELML, D8SHY9_SELML, D8SHZ9_SELML, D8SQX8_SELML, D8T8D5_SELML, D8T9V1_SELML, D8TAJ0_SELML -> Triacylglycerol lipase OBL1-like, and Phospholipase A1 activity
GT4A1, D8R3A3_SELML, D8R3B1_SELML, D8R4Y5_SELML, D8R4Z4_SELML, D8R509_SELML, D8R510_SELML, D8R948_SELML, D8R9D6_SELML, D8RGY0_SELML, D8RK84_SELML, D8RK88_SELML, D8RK91_SELML, D8S3Z7_SELML, D8S412_SELML, D8SCT0_SELML, D8SGZ3_SELML, D8SHY9_SELML, D8SHZ9_SELML, D8SQX8_SELML, D8T8D5_SELML, D8T9V1_SELML, D8TAJ0_SELML -> Triacylglycerol lipase OBL1-like, and Phospholipase A1 activity
GT4A1, D8R3B1_SELML, D8R509_SELML, D8R510_SELML, D8R948_SELML, D8R9D6_SELML, D8RK84_SELML, D8RK88_SELML, D8RK91_SELML, D8S3Z7_SELML, D8S412_SELML, D8SCT0_SELML, D8SGZ3_SELML, D8SHZ9_SELML, D8SQX8_SELML, D8T8D5_SELML, D8T9V1_SELML, D8TAJ0_SELML -> Triacylglycerol lipase OBL1-like, and Phospholipase A1 activity
D8R9D6_SELML, D8RK84_SELML, D8RK88_SELML, D8RK91_SELML, D8S3Z7_SELML, D8S412_SELML, D8SGZ3_SELML, D8SQX8_SELML, D8T8D5_SELML, D8TAJ0_SELML -> Triacylglycerol lipase OBL1-like, and Putative serine esterase (DUF676)
D8R9D6_SELML, D8RK91_SELML, D8S3Z7_SELML, D8S412_SELML, D8SGZ3_SELML -> Triacylglycerol lipase OBL1-like, and Putative serine esterase (DUF676)
D8R3B1_SELML, D8R509_SELML, D8R948_SELML, D8SHZ9_SELML, D8T9V1_SELML -> Triacylglycerol lipase OBL1-like, and Lipase (class 3)
D8R3N7_SELML, D8R4M5_SELML, D8RAL7_SELML, D8RAM1_SELML, D8RC40_SELML, D8RH01_SELML, D8RH08_SELML, D8SIC8_SELML, D8SWP0_SELML, D8T2Y6_SELML -> Phospholipase A1-II, and HAD-superfamily hydrolase, subfamily IIA, CECR5
D8R3N7_SELML, D8RC40_SELML, D8SIC8_SELML, D8SWP0_SELML, D8T2Y6_SELML -> HAD-superfamily hydrolase, subfamily IIA, CECR5, and Alpha/beta hydrolase domain-containing protein 18
D8QMS4_SELML, D8QQ89_SELML, D8R7F4_SELML, D8RG50_SELML, D8RX19_SELML, D8S5Y2_SELML, D8S5Z2_SELML, D8S8X9_SELML, D8S978_SELML, D8SPK2_SELML, D8SVM2_SELML, D8SVQ6_SELML -> Mixed, incl. Guanine transport, and UspA
D8RG50_SELML, D8S5Z2_SELML, D8S978_SELML, D8SPK2_SELML, D8SVM2_SELML, D8SVQ6_SELML -> Guanine transport, and Nucleoside transporter
D8QMS4_SELML, D8QQ89_SELML, D8R7F4_SELML, D8RX19_SELML, D8S5Y2_SELML -> UspA
D8R540_SELML, D8R6F4_SELML, D8RBK6_SELML, D8RC91_SELML, D8RCE9_SELML, D8RDF5_SELML, D8RMH4_SELML, D8RPM7_SELML, D8RR29_SELML, D8RSA1_SELML, D8RV73_SELML, D8RWM5_SELML, D8RX02_SELML, D8RZX8_SELML, D8S1X2_SELML, D8S231_SELML, D8S4J9_SELML, D8S648_SELML, D8S9X5_SELML, D8SBP5_SELML, D8SBP6_SELML, D8SDA4_SELML, D8SK62_SELML, D8SLK7_SELML, D8SMD3_SELML, D8SNU1_SELML, D8SQF2_SELML, D8SS87_SELML, D8T340_SELML, D8T4F5_SELML, D8T4V8_SELML, D8T5Z4_SELML, D8T7Q0_SELML, D8TES9_SELML -> CRAL-TRIO lipid binding domain, and Appr-1-p processing enzyme
D8R540_SELML, D8R6F4_SELML, D8RBK6_SELML, D8RC91_SELML, D8RCE9_SELML, D8RDF5_SELML, D8RR29_SELML, D8RSA1_SELML, D8RV73_SELML, D8RWM5_SELML, D8RZX8_SELML, D8S231_SELML, D8S648_SELML, D8S9X5_SELML, D8SBP5_SELML, D8SBP6_SELML, D8SDA4_SELML, D8SK62_SELML, D8SLK7_SELML, D8SMD3_SELML, D8SNU1_SELML, D8SQF2_SELML, D8SS87_SELML, D8T340_SELML, D8T4F5_SELML, D8T4V8_SELML, D8T5Z4_SELML, D8T7Q0_SELML, D8TES9_SELML -> CRAL-TRIO lipid binding domain, and Appr-1-p processing enzyme
D8R540_SELML, D8R6F4_SELML, D8RBK6_SELML, D8RC91_SELML, D8RCE9_SELML, D8RDF5_SELML, D8RR29_SELML, D8RSA1_SELML, D8RWM5_SELML, D8RZX8_SELML, D8S231_SELML, D8S648_SELML, D8S9X5_SELML, D8SDA4_SELML, D8SK62_SELML, D8SLK7_SELML, D8SNU1_SELML, D8SQF2_SELML, D8SS87_SELML, D8T340_SELML, D8T4F5_SELML, D8T4V8_SELML, D8T7Q0_SELML, D8TES9_SELML -> CRAL-TRIO lipid binding domain, and Chaperonin-like RbcX
D8R540_SELML, D8R6F4_SELML, D8RCE9_SELML, D8S9X5_SELML, D8SDA4_SELML, D8SK62_SELML, D8SNU1_SELML, D8SQF2_SELML, D8SS87_SELML, D8T4F5_SELML, D8T4V8_SELML, D8TES9_SELML -> CRAL-TRIO lipid binding domain
D8RCE9_SELML, D8SNU1_SELML, D8SQF2_SELML, D8SS87_SELML, D8T4F5_SELML, D8T4V8_SELML -> Phosphatidylinositol transfer activity, and Patellin
D8R540_SELML, D8R6F4_SELML, D8S9X5_SELML, D8SDA4_SELML, D8SK62_SELML, D8TES9_SELML -> CRAL-TRIO lipid binding domain
D8RC91_SELML, D8RDF5_SELML, D8RSA1_SELML, D8RWM5_SELML, D8RZX8_SELML, D8S231_SELML, D8S648_SELML, D8T340_SELML -> Mixed, incl. GDAP2, macro domain, and Chaperonin-like RbcX
D8QNA9_SELML, D8QTH9_SELML, D8QX56_SELML, D8QXE3_SELML, D8QXZ1_SELML, D8R5I6_SELML, D8R828_SELML, D8R986_SELML, D8RAP8_SELML, D8RAZ9_SELML, D8RDC8_SELML, D8RHE4_SELML, D8RLF8_SELML, D8RQ09_SELML, D8RS75_SELML, D8RSC9_SELML, D8RUQ3_SELML, D8RZM0_SELML, D8S1V8_SELML, D8SBT9_SELML, D8SE42_SELML, D8SGD1_SELML, D8SJB6_SELML, D8SQ73_SELML, D8SSP1_SELML, D8SSS4_SELML, D8SUR0_SELML, D8SXZ6_SELML, D8SZB2_SELML, D8T9Z6_SELML -> Mostly uncharacterized, incl. LYRM7, LYR domain, and Atos-like, C-terminal
D8QNA9_SELML, D8QX56_SELML, D8QXE3_SELML, D8R5I6_SELML, D8RDC8_SELML, D8RLF8_SELML, D8RQ09_SELML, D8RSC9_SELML, D8RZM0_SELML, D8S1V8_SELML, D8SE42_SELML, D8SGD1_SELML, D8SQ73_SELML, D8SUR0_SELML, D8SXZ6_SELML -> Mixed, incl. LYRM7, LYR domain, and TTHA0068-like superfamily
D8R5I6_SELML, D8RDC8_SELML, D8RLF8_SELML, D8RSC9_SELML, D8S1V8_SELML -> Leucine-rich repeat, cysteine-containing subtype
D8R326_SELML, D8SMF5_SELML, D8SWV6_SELML, D8SWV8_SELML, D8T461_SELML -> PRMT5 TIM barrel domain, and Methylosome
D8QNA9_SELML, D8RQ09_SELML, D8RZM0_SELML, D8SE42_SELML, D8SQ73_SELML, D8SUR0_SELML -> Mixed, incl. TTHA0068-like superfamily, and LYRM7, LYR domain
D8QTH9_SELML, D8QXZ1_SELML, D8R828_SELML, D8R986_SELML, D8RAP8_SELML, D8RAZ9_SELML, D8RHE4_SELML, D8RS75_SELML, D8RUQ3_SELML, D8SBT9_SELML, D8SJB6_SELML, D8SSP1_SELML, D8SSS4_SELML, D8SZB2_SELML, D8T9Z6_SELML -> Mixed, incl. Atos-like, C-terminal, and Conserved hypothetical protein 95
D8RAZ9_SELML, D8RHE4_SELML, D8RS75_SELML, D8SJB6_SELML, D8SZB2_SELML -> Atos-like, C-terminal, and LMBR1-like membrane protein
D8QTH9_SELML, D8QXZ1_SELML, D8R986_SELML, D8RUQ3_SELML, D8SBT9_SELML, D8SSS4_SELML, D8T9Z6_SELML -> Mixed, incl. Conserved hypothetical protein 95, and RBCMT, SET domain
D8QMP9_SELML, D8QPR1_SELML, D8QVQ4_SELML, D8QYC9_SELML, D8R068_SELML, D8R0Z3_SELML, D8R3Z2_SELML, D8R4Q1_SELML, D8R7H4_SELML, D8R8P1_SELML, D8RAK5_SELML, SLP2L1-1, D8RBJ2_SELML, D8RBM2_SELML, D8RM34_SELML, D8RQV8_SELML, D8RQW0_SELML, D8RRU6_SELML, D8RY36_SELML, D8RZZ0_SELML, D8S161_SELML, D8S1W8_SELML, D8S2K5_SELML, D8S3T1_SELML, D8S7K5_SELML, D8S985_SELML, D8S9T2_SELML, D8S9T5_SELML, D8S9T7_SELML, D8SCZ8_SELML, D8SH55_SELML, D8SJQ9_SELML, D8SK06_SELML, D8SKR5_SELML, D8SMJ9_SELML, D8SST2_SELML, D8SST9_SELML, D8SVN1_SELML, D8SW52_SELML, D8SZK5_SELML, D8T4L7_SELML, D8TBF5_SELML, D8TBF7_SELML, D8TBF9_SELML, D8TBV0_SELML, SLP2L1-2 -> Macro domain, and UspA
D8QMP9_SELML, D8QPR1_SELML, D8QYC9_SELML, D8R068_SELML, D8R0Z3_SELML, D8R3Z2_SELML, D8R4Q1_SELML, D8R7H4_SELML, D8RAK5_SELML, SLP2L1-1, D8RBJ2_SELML, D8RBM2_SELML, D8RM34_SELML, D8RQV8_SELML, D8RQW0_SELML, D8RRU6_SELML, D8RY36_SELML, D8RZZ0_SELML, D8S161_SELML, D8S1W8_SELML, D8S2K5_SELML, D8S3T1_SELML, D8S9T2_SELML, D8S9T5_SELML, D8S9T7_SELML, D8SCZ8_SELML, D8SH55_SELML, D8SJQ9_SELML, D8SK06_SELML, D8SKR5_SELML, D8SMJ9_SELML, D8SW52_SELML, D8T4L7_SELML, D8TBF5_SELML, D8TBF7_SELML, D8TBF9_SELML, D8TBV0_SELML, SLP2L1-2 -> Macro domain, and SecA motor DEAD
D8QMP9_SELML, D8QPR1_SELML, D8QYC9_SELML, D8R068_SELML, D8R0Z3_SELML, D8R3Z2_SELML, D8R4Q1_SELML, D8R7H4_SELML, D8RAK5_SELML, SLP2L1-1, D8RBJ2_SELML, D8RBM2_SELML, D8RM34_SELML, D8RQV8_SELML, D8RRU6_SELML, D8RY36_SELML, D8RZZ0_SELML, D8S161_SELML, D8S1W8_SELML, D8S2K5_SELML, D8S3T1_SELML, D8SCZ8_SELML, D8SJQ9_SELML, D8SK06_SELML, D8SKR5_SELML, D8SMJ9_SELML, D8SW52_SELML, D8T4L7_SELML, D8TBF5_SELML, D8TBF7_SELML, D8TBF9_SELML, D8TBV0_SELML, SLP2L1-2 -> Mixed, incl. Macro domain, and SecA motor DEAD
